One subsystem of EMBL GEMs Maricaulis salignorans DSM 16077, a genome-scale metabolic model of Maricaulis salignorans DSM 16077: 21 reactions and 18 genes.
The model file names no subsystems; reactions are grouped by the subsystem or pathway that their identifiers have in BiGG, VMH, KEGG or MetaCyc, so a group may be only a fragment of its pathway.

1. 3-hydroxyisobutyryl-CoA hydrolase, EC 3.1.2.4
   H2O + (S)-3-Hydroxyisobutyryl-CoA → CoA + H+ + 3-Hydroxy-2-methylpropanoate  (cytosol)
   Genes: WP_091770444.1

2. 3-hydroxyisobutyrate dehydrogenase, EC 1.1.1.35
   NAD+ + 3-Hydroxy-2-methylpropanoate → H+ + NADH + (S)-Methylmalonate semialdehyde  (cytosol)
   Genes: WP_091767381.1 or WP_091767416.1

3. Acetolactate synthase, EC 2.2.1.6
   H+ + 2 Pyruvate → (S)-2-Acetolactate + CO2  (cytosol)

4. Ketol-acid reductoisomerase (2,3-dihydroxy-3-methylbutanoate), EC 1.1.1.86
   (R)-2,3-Dihydroxy-3-methylbutanoate + NADP+ ⇌ (S)-2-Acetolactate + H+ + NADPH  (cytosol)
   Genes: WP_091769875.1 or WP_091771793.1

5. Acyl CoA dehydrogenase  isobutyryl CoA, EC 1.3.99.2
   O2 + 2 Isobutyryl-CoA → 2 H2O + 2 2-Methylprop-2-enoyl-CoA  (cytosol)
   Genes: WP_091765348.1

6. Dihydroxy-acid dehydratase (2,3-dihydroxy-3-methylbutanoate), EC 4.2.1.9
   (R)-2,3-Dihydroxy-3-methylbutanoate → 3-Methyl-2-oxobutanoate + H2O  (cytosol)
   Genes: WP_091771121.1 or WP_091771794.1

7. 2-isopropylmalate synthase, EC 2.3.3.13
   3-Methyl-2-oxobutanoate + Acetyl-CoA + H2O → 3-Carboxy-3-hydroxy-4-methylpentanoate + CoA + H+  (cytosol)
   Genes: WP_091771790.1

8. 2-isopropylmalate hydratase, EC 4.2.1.33
   2-Isopropylmaleate + H2O ⇌ 3-Carboxy-3-hydroxy-4-methylpentanoate  (cytosol)
   Genes: WP_091771788.1 or (WP_091771787.1 and WP_091771788.1)

9. Valine dehydrogenase, EC 1.4.1.23, 1.4.1.9
   H2O + NAD+ + L-Valine ⇌ 3-Methyl-2-oxobutanoate + H+ + NADH + Ammonium  (cytosol)
   Genes: WP_091767822.1

10. Valine transaminase, EC 2.6.1.6
   2-Oxoglutarate + L-Valine ⇌ 3-Methyl-2-oxobutanoate + L-Glutamate  (cytosol)
   Genes: WP_091766732.1 or WP_091771789.1

11. Isoleucine transaminase, EC 2.6.1.42
   2-Oxoglutarate + L-Isoleucine ⇌ (S)-3-Methyl-2-oxopentanoate + L-Glutamate  (cytosol)
   Genes: WP_091766732.1 or WP_091771789.1

12. Leucine transaminase, EC 2.6.1.67
   2-Oxoglutarate + L-Leucine ⇌ 4-Methyl-2-oxopentanoate + L-Glutamate  (cytosol)
   Genes: WP_091766732.1

13. Leucine transaminase (irreversible), EC 2.6.1.67
   4-Methyl-2-oxopentanoate + L-Glutamate → 2-Oxoglutarate + L-Leucine  (cytosol)
   Genes: WP_091771789.1

14. L leucine dehydrogenase, EC 1.4.1.9
   H2O + L-Leucine + NAD+ ⇌ 4-Methyl-2-oxopentanoate + H+ + NADH + Ammonium  (cytosol)
   Genes: WP_091767822.1

15. 3-isopropylmalate dehydrogenase, EC 1.1.1.85
   3-Carboxy-2-hydroxy-4-methylpentanoate + NAD+ → 3-Carboxy-4-methyl-2-oxopentanoate + H+ + NADH  (cytosol)
   Genes: WP_091771786.1

16. 2-Oxo-4-methyl-3-carboxypentanoate decarboxylation, EC 1.1.1.85
   3-Carboxy-4-methyl-2-oxopentanoate + H+ → 4-Methyl-2-oxopentanoate + CO2  (cytosol)
   Genes: WP_091771786.1 (can also be spontaneous)

17. 3-isopropylmalate dehydratase, EC 4.2.1.33
   3-Carboxy-2-hydroxy-4-methylpentanoate ⇌ 2-Isopropylmaleate + H2O  (cytosol)
   Genes: WP_091771788.1 or (WP_091771787.1 and WP_091771788.1)

18. L-threonine deaminase, EC 4.3.1.19
   L-Threonine → 2-Oxobutanoate + Ammonium  (cytosol)
   Genes: WP_091767239.1 or WP_091767580.1 or WP_091771837.1

19. 2-aceto-2-hydroxybutanoate synthase, EC 2.2.1.6
   2-Oxobutanoate + H+ + Pyruvate → (S)-2-Aceto-2-hydroxybutanoate + CO2  (cytosol)

20. Ketol-acid reductoisomerase (2-Acetolactate), EC 1.1.1.86
   (S)-2-Aceto-2-hydroxybutanoate + H+ + NADPH ⇌ (R)-2,3-Dihydroxy-3-methylpentanoate + NADP+  (cytosol)
   Genes: WP_091769875.1 or WP_091771793.1

21. Dihydroxy-acid dehydratase (2,3-dihydroxy-3-methylpentanoate), EC 4.2.1.9
   (R)-2,3-Dihydroxy-3-methylpentanoate → (S)-3-Methyl-2-oxopentanoate + H2O  (cytosol)
   Genes: WP_091771121.1 or WP_091771794.1

Subsystem: Valine, leucine, and isoleucine metabolism